MapMan bin: RNA processing > RNA 3'-end processing > mRNA polyadenylation > Cleavage and Polyadenylation Specificity Factor (CPSF) complex
Species: Chenopodium quinoa
Database: MapMan bin assignment (PLAZA 5.0)
Identifier: 16.3.1.2
Parent bin: RNA processing > RNA 3'-end processing > mRNA polyadenylation
Child terms with annotated genes: RNA processing > RNA 3'-end processing > mRNA polyadenylation > Cleavage and Polyadenylation Specificity Factor (CPSF) complex > component CPSF160/Yhh1 (2); RNA processing > RNA 3'-end processing > mRNA polyadenylation > Cleavage and Polyadenylation Specificity Factor (CPSF) complex > phosphatase component Ssu72 (2); RNA processing > RNA 3'-end processing > mRNA polyadenylation > Cleavage and Polyadenylation Specificity Factor (CPSF) complex > component CPSF100/Ydh1 (2); RNA processing > RNA 3'-end processing > mRNA polyadenylation > Cleavage and Polyadenylation Specificity Factor (CPSF) complex > nuclease component CPSF73-I (2); RNA processing > RNA 3'-end processing > mRNA polyadenylation > Cleavage and Polyadenylation Specificity Factor (CPSF) complex > nuclease component CPSF73-II (1); RNA processing > RNA 3'-end processing > mRNA polyadenylation > Cleavage and Polyadenylation Specificity Factor (CPSF) complex > component CPSF30/Yth1 (2); RNA processing > RNA 3'-end processing > mRNA polyadenylation > Cleavage and Polyadenylation Specificity Factor (CPSF) complex > component Fip1 (2); RNA processing > RNA 3'-end processing > mRNA polyadenylation > Cleavage and Polyadenylation Specificity Factor (CPSF) complex > component Pfs2/FY (3); RNA processing > RNA 3'-end processing > mRNA polyadenylation > Cleavage and Polyadenylation Specificity Factor (CPSF) complex > ubiquitin ligase component PQT3/MPE1 (4); RNA processing > RNA 3'-end processing > mRNA polyadenylation > Cleavage and Polyadenylation Specificity Factor (CPSF) complex > component Symplekin/Pta1 (7)

RNA processing > RNA 3'-end processing > mRNA polyadenylation > Cleavage and Polyadenylation Specificity Factor (CPSF) complex > component CPSF160/Yhh1 (2):
AUR62016090, LOC110692452

RNA processing > RNA 3'-end processing > mRNA polyadenylation > Cleavage and Polyadenylation Specificity Factor (CPSF) complex > phosphatase component Ssu72 (2):
AUR62017076, LOC110735485

RNA processing > RNA 3'-end processing > mRNA polyadenylation > Cleavage and Polyadenylation Specificity Factor (CPSF) complex > component CPSF100/Ydh1 (2):
LOC110729643 AUR62015961

RNA processing > RNA 3'-end processing > mRNA polyadenylation > Cleavage and Polyadenylation Specificity Factor (CPSF) complex > nuclease component CPSF73-I (2):
- LOC110698795 (cleavage and polyadenylation specificity factor subunit 3-I-like)
- LOC110703384 (cleavage and polyadenylation specificity factor subunit 3-I-like)

RNA processing > RNA 3'-end processing > mRNA polyadenylation > Cleavage and Polyadenylation Specificity Factor (CPSF) complex > nuclease component CPSF73-II (1):
AUR62010473

RNA processing > RNA 3'-end processing > mRNA polyadenylation > Cleavage and Polyadenylation Specificity Factor (CPSF) complex > component CPSF30/Yth1 (2):
LOC110733818, AUR62042460

RNA processing > RNA 3'-end processing > mRNA polyadenylation > Cleavage and Polyadenylation Specificity Factor (CPSF) complex > component Fip1 (2):
LOC110706470, AUR62039744

RNA processing > RNA 3'-end processing > mRNA polyadenylation > Cleavage and Polyadenylation Specificity Factor (CPSF) complex > component Pfs2/FY (3):
AUR62026878, AUR62037193, LOC110716183

RNA processing > RNA 3'-end processing > mRNA polyadenylation > Cleavage and Polyadenylation Specificity Factor (CPSF) complex > ubiquitin ligase component PQT3/MPE1 (4):
LOC110732819 LOC110711779 LOC110714956 LOC110722820

RNA processing > RNA 3'-end processing > mRNA polyadenylation > Cleavage and Polyadenylation Specificity Factor (CPSF) complex > component Symplekin/Pta1 (7):
- AUR62035396
- LOC110699001 (uncharacterized LOC110699001)
- AUR62030459
- AUR62035395
- AUR62010455
- AUR62043838
- LOC110685469 (uncharacterized LOC110685469)
